# Csa11g065130 targets

Organism: Camelina sativa
Source: PlantRegMap
Method: promoter motif matches that lie in conserved elements or pass the FunTFBS conservation filter

Targets with a functional binding site (FunTFBS) (43):
Csa11g014640, Csa09g080920, Csa20g006020, Csa14g051700, Csa05g093930, Csa05g004060, Csa11g011620, Csa05g009170, Csa14g051360, Csa06g047500, Csa05g014130, Csa10g039800, Csa03g025390, Csa12g016170, Csa06g012860, Csa04g063100, Csa10g014540, Csa07g052400, Csa20g021910, Csa04g043270, Csa09g061840, Csa04g053140, Csa10g040490, Csa12g022440, Csa04g019970,
Csa17g098360, Csa11g044930, Csa07g047740, Csa08g057380, Csa09g069280, Csa14g067620, Csa11g015760, Csa11g011630, Csa13g018230, Csa06g051590, Csa16g040340, Csa09g092070, Csa01g006100, Csa06g031590, Csa09g041070, Csa18g008400, Csa20g008060, Csa01g024530
